One subsystem of EMBL GEMs Aquamicrobium defluvii W13Z1, a genome-scale metabolic model of Aquamicrobium defluvii W13Z1: 4 reactions and 5 genes.
The model file names no subsystems; reactions are grouped by the subsystem or pathway that their identifiers have in BiGG, VMH, KEGG or MetaCyc, so a group may be only a fragment of its pathway.

reaction | equation | compartment | EC | gene rule | PMID
Deoxycytidine kinase | ATP + Deoxycytidine => ADP + DCMP + H+ | cytosol | 2.7.1.145, 2.7.1.213, 2.7.1.74 | - | -
Phosphoribosylformylglycinamidine synthase | ATP + N2-Formyl-N1-(5-phospho-D-ribosyl)glycinamide + L-Glutamine + H2O => ADP + 2-(Formamido)-N1-(5-phospho-D-ribosyl)acetamidine + L-Glutamate + 2 H+ + Phosphate | cytosol | 6.3.5.3 | WP_035025533.1 and WP_035025534.1 and WP_035025536.1 | -
Phosphoribosylaminoimidazole synthetase | ATP + 2-(Formamido)-N1-(5-phospho-D-ribosyl)acetamidine => ADP + 5-amino-1-(5-phospho-D-ribosyl)imidazole + H+ + Phosphate | cytosol | 6.3.3.1 | WP_051520515.1 | -
Uricase | 2 H2O + O2 + Urate => Allantoin + CO2 + Hydrogen peroxide | cytosol | 1.7.3.3 | WP_035030876.1 | -

Genes: WP_051520515.1, WP_035025533.1, WP_035025534.1, WP_035025536.1, WP_035030876.1

Subsystem: Nucleotides and nucleic acids